L-phenylalanine degradation in Novosphingobium guangzhouense

Class: Amino-acid degradation. Proteins placed by automatic annotation (unreviewed entries).

Sub-pathway: acetoacetate and fumarate from L-phenylalanine
Step 1 of 6: phenylalanine 4-monooxygenase (EC 1.14.16.1). Genes: A8V01_14135 (A0A2K2G4L5)
  (6R)-L-erythro-5,6,7,8-tetrahydrobiopterin + L-phenylalanine + O2 = (4aS,6R)-4a-hydroxy-L-erythro-5,6,7,8-tetrahydrobiopterin + L-tyrosine [RHEA:20273]

Not placed at a step:
Other members. Genes: A8V01_20170 (A0A2K2G048)
